Purine biosynthesis in Hippea maritima DSM 10411

Genome GCF_000194135.1 (Campylobacterota); 15 of 20 orthologous groups present.

- PurF, Glutamine phosphoribosylpyrophosphate amidotransferase (COG0034; EC 2.4.2.14): HIPMA_RS01400 (WP_013681291.1, 446 aa)
  5-phospho-beta-D-ribosylamine + L-glutamate + diphosphate = 5-phospho-alpha-D-ribose 1-diphosphate + L-glutamine + H2O
- PurD, Phosphoribosylamine-glycine ligase (COG0151; EC 6.3.4.13): HIPMA_RS03085 (WP_013681609.1, 424 aa)
  5-phospho-beta-D-ribosylamine + glycine + ATP = N(1)-(5-phospho-beta-D-ribosyl)glycinamide + ADP + phosphate + H(+)
- PurN, Folate-dependent phosphoribosylglycinamide formyltransferase (COG0299; EC 2.1.2.2): HIPMA_RS02655 (WP_013681527.1, 221 aa)
  N(1)-(5-phospho-beta-D-ribosyl)glycinamide + (6R)-10-formyltetrahydrofolate = N(2)-formyl-N(1)-(5-phospho-beta-D-ribosyl)glycinamide + (6S)-5,6,7,8-tetrahydrofolate + H(+)
- PurL1, Phosphoribosylformylglycinamidine (FGAM) synthase, synthetase domain (COG0046; EC 6.3.5.3): HIPMA_RS04195 (WP_013681828.1, 731 aa)
  N(2)-formyl-N(1)-(5-phospho-beta-D-ribosyl)glycinamide + L-glutamine + ATP + H2O = 2-formamido-N(1)-(5-O-phospho-beta-D-ribosyl)acetamidine + L-glutamate + ADP + phosphate + H(+)
- PurL2, Phosphoribosylformylglycinamidine (FGAM) synthase, glutamine amidotransferase domain (COG0047; EC 6.3.5.3): HIPMA_RS04350 (WP_013681855.1, 223 aa)
  N(2)-formyl-N(1)-(5-phospho-beta-D-ribosyl)glycinamide + L-glutamine + ATP + H2O = 2-formamido-N(1)-(5-O-phospho-beta-D-ribosyl)acetamidine + L-glutamate + ADP + phosphate + H(+)
- PurS, Phosphoribosylformylglycinamidine (FGAM) synthase, PurS subunit (COG1828; EC 6.3.5.3): HIPMA_RS04345 (WP_013681854.1, 75 aa)
  N(2)-formyl-N(1)-(5-phospho-beta-D-ribosyl)glycinamide + L-glutamine + ATP + H2O = 2-formamido-N(1)-(5-O-phospho-beta-D-ribosyl)acetamidine + L-glutamate + ADP + phosphate + H(+)
- PurM, Phosphoribosylaminoimidazole (AIR) synthetase (COG0150; EC 6.3.3.1): HIPMA_RS02650 (WP_013681526.1, 335 aa)
  2-formamido-N(1)-(5-O-phospho-beta-D-ribosyl)acetamidine + ATP = 5-amino-1-(5-phospho-beta-D-ribosyl)imidazole + ADP + phosphate + H(+)
- PurE, Phosphoribosylcarboxyaminoimidazole (NCAIR) mutase (COG0041; EC 5.4.99.18): HIPMA_RS03905 (WP_013681770.1, 156 aa)
  5-carboxyamino-1-(5-phospho-D-ribosyl)imidazole + H(+) = 5-amino-1-(5-phospho-D-ribosyl)imidazole-4-carboxylate
- PurC, Phosphoribosylaminoimidazole-succinocarboxamide (SAICAR) synthase (COG0152; EC 6.3.2.6): HIPMA_RS04340 (WP_013681853.1, 237 aa)
  5-amino-1-(5-phospho-D-ribosyl)imidazole-4-carboxylate + L-aspartate + ATP = (2S)-2-[5-amino-1-(5-phospho-beta-D-ribosyl)imidazole-4-carboxamido]succinate + ADP + phosphate + 2 H(+)
- PurB, Adenylosuccinate lyase (COG0015; EC 4.3.2.2): HIPMA_RS01795 (WP_013681369.1, 431 aa)
  (1) N(6)-(1,2-dicarboxyethyl)-AMP = fumarate + AMP. (2) (2S)-2-[5-amino-1-(5-phospho-beta-D-ribosyl)imidazole-4-carboxamido]succinate = 5-amino-1-(5-phospho-beta-D-ribosyl)imidazole-4-carboxamide + fumarate
- PurH, Phosphoribosylaminoimidazolecarboxamide formyltransferase (AICAR transformylase) (COG0138; EC 2.1.2.3): HIPMA_RS05465 (WP_013682063.1, 501 aa)
  (6R)-10-formyltetrahydrofolate + 5-amino-1-(5-phospho-beta-D-ribosyl)imidazole-4-carboxamide = 5-formamido-1-(5-phospho-D-ribosyl)imidazole-4-carboxamide + (6S)-5,6,7,8-tetrahydrofolate
- PurA, Adenylosuccinate synthase (COG0104; EC 6.3.4.4): HIPMA_RS08635 (WP_013682640.1, 421 aa)
  IMP + L-aspartate + GTP = N(6)-(1,2-dicarboxyethyl)-AMP + GDP + phosphate + 2 H(+)
- GuaB, IMP dehydrogenase/GMP reductase (COG0516; EC 1.1.1.205): HIPMA_RS04780 (WP_013681936.1, 484 aa)
  IMP + NAD(+) + H2O = XMP + NADH + H(+)
- GuaA1, GMP synthase, glutamine amidotransferase domain (COG0518; EC 6.3.5.2): HIPMA_RS00105 (WP_013681050.1, 506 aa)
  XMP + L-glutamine + ATP + H2O = GMP + L-glutamate + AMP + diphosphate + 2 H(+)
- GuaA2, GMP synthase, PP-ATPase domain/subunit (COG0519; EC 6.3.5.2): HIPMA_RS00105 (WP_013681050.1, 506 aa)
  XMP + L-glutamine + ATP + H2O = GMP + L-glutamate + AMP + diphosphate + 2 H(+)
Not found in this genome: PurT (COG0027), PurU (COG0788), PurK (COG0026), PurP (COG1759), PurO (COG3363)
